KBase model GCF_000304355.2, a genome-scale metabolic model of Methanoculleus bourgensis MS2: subsystems with one or two reactions
The model file names no subsystems; reactions are grouped by the subsystem or pathway that their identifiers have in BiGG, VMH, KEGG or MetaCyc, so a group may be only a fragment of its pathway.

Oxidative Phosphorylation
1. succinate dehyrdogenase (rxn10126_c0)
   FADH2 + Ubiquinone-8 ⇌ FAD + H+ + Ubiquinol-8  (cytosol)
   Genes: tfrA and tfrB

(aminomethyl)phosphonate degradation
1. diphosphate phosphohydrolase (rxn00001_c0), EC 3.6.1.1
   H2O + PPi → 2 Phosphate + H+  (cytosol)
   Genes: BN140_RS02265

Glycerolipid metabolism
1. glycerol:NAD+ 2-oxidoreductase (rxn00762_c0), EC 1.1.1.6
   NAD + Glycerol ⇌ NADH + H+ + Glycerone  (cytosol)
   Genes: BN140_RS12365
2. D-Glyceraldehyde:NAD+ oxidoreductase (rxn01286_c0), EC 1.2.1.3
   H2O + NAD + D-Glyceraldehyde → NADH + 2 H+ + Glycerate  (cytosol)
   Genes: BN140_RS09070

Transport, Vacuolar
1. H2Ot5 (rxn05319_c0)
   H2O [cytosol] → H2O [extracellular space]

Purine and Pyrimidine Biosynthesis
1. dihydroorotic acid (menaquinone-8) (rxn08336_c0), EC 1.3.3.1
   S-Dihydroorotate + Menaquinone 8 → Orotate + Menaquinol 8  (cytosol)
   Genes: BN140_RS04260 and BN140_RS04265

Teichoic acid biosynthesis
1. trans-hexaprenyltranstransferase (rxn03891_c0), EC 2.5.1.-, 2.5.1.30
   Isopentenyldiphosphate + all-trans-Hexaprenyl diphosphate → PPi + H+ + all-trans-Heptaprenyl diphosphate  (cytosol)
   Genes: BN140_RS06930

Peptidoglycan Metabolism
1. Undecaprenyl-diphospho-N-acetylmuramoyl-(N-acetylglucosamine)- (rxn03406_c0), EC 6.3.1.2
   ATP + NH3 + Undecaprenyl-diphospho-N-acetylmuramoyl-(N-acetylglucosamine)-L-alanyl-D-glutamyl-L-lysyl-D-alanyl-D-alanine → ADP + Phosphate + H+ + Undecaprenyl-diphospho-N-acetylmuramoyl-(N-acetylglucosamine)-L-alanyl-D-glutaminyl-L-lysyl-D-alanyl-D-alanine  (cytosol)
   Genes: BN140_RS11970 and BN140_RS07790

Synthesis and degradation of ketone bodies
1. acetyl-CoA:acetoacetyl-CoA C-acetyltransferase (thioester-hydrolysing, carboxymethyl-forming) (rxn01454_c0), EC 2.3.3.10, 4.1.3.5
   H2O + Acetyl-CoA + Acetoacetyl-CoA → CoA + H+ + HMG-CoA  (cytosol)
   Genes: BN140_RS12390

Galactose metabolism
1. ATP:D-tagatose-6-phosphate 1-phosphotransferase (rxn02314_c0), EC 2.7.1.11, 2.7.1.144, 2.7.1.56
   ATP + D-Tagatose 6-phosphate ⇌ ADP + H+ + D-Tagatose 1,6-biphosphate  (cytosol)
   Genes: pfkA and BN140_RS11170
2. UDPglucose 4-epimerase (rxn00214_c0), EC 5.1.3.2
   UDP-glucose ⇌ UDP-galactose  (cytosol)
   Genes: BN140_RS08990 and BN140_RS08965 and BN140_RS09060 and BN140_RS10390 and BN140_RS05565

superpathway of chorismate metabolism
1. GTP 7,8-8,9-dihydrolase (rxn00299_c0), EC 3.5.4.16
   H2O + GTP → Formate + H+ + 7,8-Dihydroneopterin 3'-triphosphate  (cytosol)
   Genes: mptA
2. 1,4-dihydroxy-2-naphthoate octaprenyltransferase (rxn08333_c0), EC 2.5.1.74
   1-4-Dihydroxy-2-naphthoate + Farnesylfarnesylgeraniol → CO2 + PPi + 2-Demethylmenaquinol 8  (cytosol)

Citric Acid Cycle
1. fumarate reductase (rxn08527_c0), EC 1.3.99.1
   Fumarate + Menaquinol 8 ⇌ Succinate + Menaquinone 8  (cytosol)
   Genes: tfrA or (tfrA and tfrB)
2. fumarate reductase (rxn08528_c0), EC 1.3.99.1
   Fumarate + 2-Demethylmenaquinol 8 ⇌ Succinate + 2-Demethylmenaquinone 8  (cytosol)
   Genes: tfrA or (tfrA and tfrB)

Polyketide sugar unit biosynthesis
1. dTDP-4-amino-4,6-dideoxy-D-glucose:2-oxoglutarate aminotransferase (rxn01999_c0), EC 2.6.1.33
   2-Oxoglutarate + dTDP-4-amino-4,6-dideoxy-D-glucose ⇌ L-Glutamate + dTDP-4-oxo-6-deoxy-D-glucose  (cytosol)
   Genes: BN140_RS13185

rubber biosynthesis
1. Farnesyl diphosphate:Isopentenyl diphosphate farnesyl cistransferase (rxn03843_c0), EC 2.5.1.-
   Isopentenyldiphosphate + Farnesyldiphosphate → PPi + H+ + trans,trans,cis-Geranylgeranyl diphosphate  (cytosol)
   Genes: BN140_RS03025

Glutathione metabolism
1. L-cysteinylglycine dipeptidase (rxn00650_c0), EC 3.4.11.1, 3.4.11.2, 3.4.11.23
   H2O + Cys-Gly ⇌ Glycine + L-Cysteine  (cytosol)
   Genes: map
2. glutathione gamma-glutamylaminopeptidase (rxn00350_c0), EC 2.3.2.2, 3.4.19.13
   L-Glutamate + Cys-Gly → H2O + GSH  (cytosol)

Butanoate metabolism
1. Acetoacetate:CoA ligase (AMP-forming) (rxn00988_c0), EC 6.2.1.16
   ATP + CoA + Acetoacetate → PPi + AMP + H+ + Acetoacetyl-CoA  (cytosol)
   Genes: BN140_RS05380 and BN140_RS10470 and BN140_RS06765

ophiobolin F biosynthesis
1. geranylgeranyl-diphosphate:isopentenyl-diphosphate transtransferase (rxn05287_c0), EC 2.5.1.81
   Isopentenyldiphosphate + Geranylgeranyl diphosphate → PPi + H+ + pendp  (cytosol)
   Genes: BN140_RS06930

aerobic respiration I (cytochrome c)
1. fumarate reductase complex (i.e. FRD, involved in anaerobic respiration, repressed in aerobic respiration) (rxn09272_c0), EC 1.3.5.1, 1.3.99.1
   Succinate + Ubiquinone-8 ⇌ Fumarate + Ubiquinol-8  (cytosol)
   Genes: tfrA or (tfrA and tfrB)

Quinone Biosynthesis
1. PPTT (rxn03892_c0), EC 2.5.1.-, 2.5.1.33
   Isopentenyldiphosphate + pendp → PPi + H+ + all-trans-Hexaprenyl diphosphate  (cytosol)
   Genes: BN140_RS06930

Fatty acid elongation
1. butanoyl-CoA:acetyl-CoA C-butanoyltransferase (rxn00874_c0), EC 2.3.1.16, 2.3.1.9
   Acetyl-CoA + Butyryl-CoA ⇌ CoA + 3-Oxohexanoyl-CoA  (cytosol)
   Genes: BN140_RS12395

Transport, extracellular
1. phosphate transport in/out via three Na+ symporter (rxn05313_c0), EC 2.A.58.-.-
   Phosphate [extracellular space] + 3 Na+ [extracellular space] ⇌ Phosphate [cytosol] + 3 Na+ [cytosol]
   Genes: BN140_RS00185
2. calcium transport in/out via proton antiporter (rxn05514_c0), EC 2.A.19.-.-
   Ca2+ [extracellular space] + H+ [cytosol] → Ca2+ [cytosol] + H+ [extracellular space]

pyruvate to cytochrome bo oxidase electron transfer
1. pyruvic (cytochrome b1) dehydrogenase (rxn09167_c0), EC 1.2.2.2, 1.2.5.1
   H2O + Pyruvate + Ubiquinone-8 → CO2 + Acetate + Ubiquinol-8  (cytosol)
   Genes: BN140_RS07830

long-chain fatty acid activation
1. acyl-coenzyme A ligase (rxn09449_c0), EC 6.2.1.3
   ATP + CoA + ocdca ⇌ PPi + AMP + H+ + strcoa  (cytosol)
   Genes: BN140_RS05380 and BN140_RS10470 and BN140_RS06765
2. acyl-coenzyme A ligase (rxn05736_c0), EC 6.2.1.3
   ATP + CoA + Myristic acid → PPi + AMP + H+ + Myristoyl-CoA  (cytosol)
   Genes: BN140_RS05380 and BN140_RS10470 and BN140_RS06765

Central Metabolism
1. 2-oxoglutarate synthase (rev) (rxn05939_c0), EC 1.2.7.3
   CO2 + H+ + Succinyl-CoA + Reducedferredoxin ⇌ CoA + 2-Oxoglutarate + Oxidizedferredoxin  (cytosol)
   Genes: (BN140_RS01185 and BN140_RS04500) or BN140_RS04490 or (BN140_RS01180 and BN140_RS04495) or BN140_RS04505

Carbon fixation pathways in prokaryotes
1. Succinate:(acceptor) oxidoreductase (rxn00288_c0), EC 1.3.99.1
   Fumarate + FADH2 → FAD + Succinate + H+  (cytosol)
   Genes: tfrA and tfrB

Channel-type facilitator
1. potassium transport out via proton antiport (rxn05596_c0), EC 2.A.37.-.-
   H+ [extracellular space] + K+ [cytosol] ⇌ H+ [cytosol] + K+ [extracellular space]
   Genes: (BN140_RS06175 and BN140_RS01650) or BN140_RS07890

trehalose biosynthesis I
1. UDPglucose:D-glucose-6-phosphate 1-alpha-D-glucosyltransferase (rxn00605_c0), EC 2.4.1.15
   UDP-glucose + D-glucose-6-phosphate ⇌ UDP + Trehalose 6-phosphate  (cytosol)
   Genes: BN140_RS07195

beta-Alanine metabolism
1. L-aspartate 1-carboxy-lyase (beta-alanine-forming) (rxn00346_c0), EC 4.1.1.11, 4.1.1.15
   L-Aspartate + H+ → CO2 + beta-Alanine  (cytosol)
2. 3-aminopropanal:NAD+ oxidoreductase (rxn00653_c0), EC 1.2.1.-, 1.2.1.19, 1.2.1.3
   NADH + 2 H+ + beta-Alanine ⇌ H2O + NAD + 3-Aminopropanal  (cytosol)
   Genes: BN140_RS09070

arsenic detoxification (mammals)
1. arsenite transporter via uniport (rxn05507_c0)
   Arsenite [cytosol] ⇌ Arsenite [extracellular space]
   Genes: BN140_RS04415 and BN140_RS01910 and BN140_RS06525

superpathway of histidine, purine, and pyrimidine biosynthesis
1. (S)-dihydroorotate:quinone oxidoreductase (rxn08335_c0), EC 1.3.3.1, 1.3.5.2
   S-Dihydroorotate + Ubiquinone-8 → Orotate + Ubiquinol-8  (cytosol)
   Genes: BN140_RS04260 and BN140_RS04265

Transport, Outer Membrane Porin
1. Potassium uptake (rxn05206_c0), EC 1.A.1.-.-
   K+ [extracellular space] ⇌ K+ [cytosol]
   Genes: BN140_RS03100

sedoheptulose bisphosphate bypass
1. ATP:Sedoheptulose 7-phosphate 1-phosphotransferase (rxn01343_c0), EC 2.7.1.11
   ATP + Sedoheptulose7-phosphate ⇌ ADP + H+ + Sedoheptulose 1,7-bisphosphate  (cytosol)
   Genes: pfkA and BN140_RS11170

Fatty acid activation
1. fatty-acid--CoA ligase (octadecenoate) (rxn09448_c0)
   ATP + CoA + octadecenoate ⇌ PPi + AMP + Octadecenoyl-CoA  (cytosol)
   Genes: BN140_RS05380 and BN140_RS10470 and BN140_RS06765

Alternate Carbon Metabolism
1. Amylomaltase (maltohexaose) (rxn08129_c0), EC 2.4.1.25
   Maltose + Maltohexaose ⇌ D-Glucose + Maltoheptaose  (cytosol)
   Genes: malQ and malQ

Phenylalanine metabolism
1. L-Phenylalanine:2-oxoglutarate aminotransferase (rxn00493_c0), EC 2.6.1.1, 2.6.1.5, 2.6.1.57
   2-Oxoglutarate + L-Phenylalanine ⇌ L-Glutamate + Phenylpyruvate  (cytosol)
   Genes: hisC

superpathway of (Kdo)2-lipid A biosynthesis
1. D-arabinose-5-phosphate aldose-ketose-isomerase (rxn01117_c0), EC 5.3.1.13
   D-Ribulose5-phosphate → D-Arabinose5-phosphate  (cytosol)

D-Alanine metabolism
1. D-AlanineD-Alanine ligase (ADP-forming) (rxn00851_c0), EC 6.3.2.4
   ATP + 2 D-Alanine → ADP + Phosphate + H+ + Ala-Ala  (cytosol)

Caffeine metabolism
1. rxn07760 (rxn07760_c0), EC 1.13.12.-
   H2O + NADP + Formaldehyde + XAN → NADPH + O2 + H+ + 1-Methylxanthine  (cytosol)
2. rxn07766 (rxn07766_c0), EC 1.13.12.-
   H2O + NADP + Formaldehyde + 1-Methylxanthine → NADPH + O2 + H+ + Theophylline  (cytosol)

Fatty Acid Metabolism
1. stearoyl-CoA desaturase (n-C18:0CoA -> n-C18:1CoA) (rxn09458_c0)
   2 H2O + NADP + Octadecenoyl-CoA → NADPH + O2 + 2 H+ + strcoa  (cytosol)
2. Fatty acid oxidation (n-C16:1) (rxn10663_c0)
   7 NADH + PPi + AMP + 8 Acetyl-CoA + 2 H+ + 6 FADH2 → 7 H2O + ATP + 7 NAD + 8 CoA + 6 FAD + hexadecenoate  (cytosol)

Threonine and Lysine Metabolism
1. diaminopimelate dehydrogenase (rxn10484_c0)
   NADPH + NH3 + 2 H+ + tetrahydrodipicolinate → NADP + meso-2,6-Diaminopimelate  (cytosol)

formaldehyde assimilation I (serine pathway)
1. formaldehyde thf binding (rxn12217_c0)
   Formaldehyde + Tetrahydrofolate → H2O + 5-10-Methylenetetrahydrofolate  (cytosol)

Fatty acid synthesis
1. Fatty acid biosynthesis (n-C18:0) (rxn10954_c0)
   8 H2O + 16 NADP + 7 CO2 + 7 ACP + Octadecanoyl-ACP → 16 NADPH + 15 H+ + Acetoacetyl-ACP + 7 Malonyl-acyl-carrierprotein-  (cytosol)

superpathway of purines degradation in plants
1. Guanosine aminohydrolase (rxn01547_c0), EC 3.5.4.15
   NH3 + Xanthosine → H2O + H+ + Guanosine  (cytosol)

Pyridoxine Metabolism
1. pyridoxal oxidase (rxn09566_c0)
   2 H2O + 0.5 O2 + NH3 + Pyridoxal → 2 H2O2 + PM  (cytosol)

L-leucine degradation I
1. 4-methyl-2-oxopentanoate:NAD+ oxidoreductase (CoA-mehtylpropanoylating) (rxn01207_c0), EC 1.2.1.25
   NAD + CoA + 4MOP → NADH + CO2 + Isovaleryl-CoA  (cytosol)

Lipid A-core biosynthesis (E. coli K-12)
1. heptosyltransferase I (LPS core synthesis) (rxn08710_c0), EC 2.4.-.-
   3 H+ + kdo2-lipid a + ADP-L-glycero-D-manno-heptose → ADP + heptosyl-kdo2-lipidA  (cytosol)
2. heptosyltransferase II (LPS core synthesis) (rxn08711_c0), EC 2.-.-.-
   ADP-L-glycero-D-manno-heptose + heptosyl-kdo2-lipidA → ADP + heptosyl-heptosyl-kdo2-lipidA  (cytosol)

1,3-propanediol biosynthesis (engineered)
1. D-glucose transport in via proton symport (rxn05573_c0)
   D-Glucose [extracellular space] + H+ [extracellular space] → D-Glucose [cytosol] + H+ [cytosol]

Cell Envelope Biosynthesis
1. fatty-acyl-ACP hydrolase (rxn08435_c0), EC 3.1.2.14
   ACP + tetradecenoate → H2O + Tetradecenoyl-ACP  (cytosol)
2. fatty-acyl-ACP hydrolase (rxn08437_c0), EC 3.1.2.14
   ACP + hexadecenoate → H2O + Hexadecenoyl-ACP  (cytosol)

L-lysine biosynthesis I
1. L-Aspartate-4-semialdehyde hydro-lyase (adding pyruvate and cyclizing) (rxn01644_c0), EC 4.2.1.52
   Pyruvate + L-Aspartate4-semialdehyde → 2 H2O + H+ + Dihydrodipicolinate  (cytosol)

Carbon fixation in photosynthetic organisms
1. D-Fructose 6-phosphate:D-glyceraldehyde-3-phosphate glycolaldehyde transferase (rxn00785_c0), EC 2.2.1.1
   D-fructose-6-phosphate + Glyceraldehyde3-phosphate → D-Xylulose5-phosphate + D-Erythrose4-phosphate  (cytosol)
2. Sedoheptulose 1,7-bisphosphate D-glyceraldehyde-3-phosphate-lyase (rxn01334_c0), EC 4.1.2.-, 4.1.2.13
   Glycerone-phosphate + D-Erythrose4-phosphate → Sedoheptulose 1,7-bisphosphate  (cytosol)

Toluene degradation
1. 4-Hydroxybenzaldehyde:NADP+ oxidoreductase (rxn00958_c0), EC 1.2.1.7
   H2O + NADP + p-Hydroxybenzaldehyde → NADPH + 2 H+ + 4-Hydroxybenzoate  (cytosol)

Sulfur metabolism
1. Sulfite:ferricytochrome-c oxidoreductase (rxn00378_c0), EC 1.8.2.1
   Sulfate + 3 H+ + 2 Cytochrome c2+ → H2O + Sulfite + 2 Cytochrome c3+  (cytosol)

Valine, leucine, and isoleucine metabolism
1. 3-isopropylmalate dehydrogenase (rxn13022_c0)
   NAD + 2-Isopropylmalate → NADH + CO2 + 4MOP  (cytosol)

L-isoleucine degradation I
1. (S)-3-methyl-2-oxopentanoate:NAD+ 2-oxidoreductase (CoA-methylbutanoylating) (rxn02269_c0), EC 1.2.1.-, 1.2.1.25
   NAD + CoA + 3MOP → NADH + CO2 + 2-Methylbutyryl-CoA  (cytosol)

Nucleotide Metabolism
1. adenylate kinase (Inorganic triphosphate) (rxn10052_c0)
   AMP + Triphosphate → ADP + PPi  (cytosol)